Fluorobenzoate degradation - Sphingobium indicum UT26S
KEGG pathway sjp00364
Organism: Sphingobium indicum UT26S (Prokaryotes > Bacteria > Alphaproteobacteria > Sphingobium)
Genes are placed on KEGG's reference pathway by orthology. The organism may not use every step.
Class: Metabolism > Xenobiotics biodegradation and metabolism

[Reactions]
2-Bromomaleylacetate => 2-Maleylacetate. 2-Bromomaleylacetate + NADH + H+ <=> 2-Maleylacetate + NAD+ + Bromide (R07781, EC 1.3.1.32). Catalysed by maleylacetate reductase: linF (SJA_C2-04820).
3-Fluorocatechol => 2-Fluoro-cis,cis-muconate. 3-Fluorocatechol + Oxygen <=> 2-Fluoro-cis,cis-muconate (R08114, EC 1.13.11.1). Catalysed by catechol 1,2-dioxygenase: catA_pcaH (SJA_C1-25180).
2-Fluoro-cis,cis-muconate <=> 5-Fluoromuconolactone (R08119, EC 5.5.1.7). Catalysed by chloromuconate cycloisomerase: tfdD (SJA_C1-21130).
5-Fluoromuconolactone => 2-Maleylacetate. 5-Fluoromuconolactone + H2O <=> 2-Maleylacetate + Hydrofluoric acid (R08120, EC 3.1.1.45). Catalysed by carboxymethylenebutenolidase: SJA_C1-00320, SJA_C1-07740, tfdE (SJA_C1-21160).
4-Fluorocatechol => 3-Fluoro-cis,cis-muconate. 4-Fluorocatechol + Oxygen <=> 3-Fluoro-cis,cis-muconate (R08115, EC 1.13.11.1). Catalysed by catechol 1,2-dioxygenase: catA_pcaH.
3-Fluoro-cis,cis-muconate <=> 4-Fluoromuconolactone (R08116, EC 5.5.1.1). Catalysed by muconate cycloisomerase: catB (SJA_C1-25200).
4-Fluoromuconolactone => 2-Maleylacetate. 4-Fluoromuconolactone + H2O <=> 2-Maleylacetate + Hydrofluoric acid (R08121, EC 3.1.1.45). Catalysed by carboxymethylenebutenolidase: SJA_C1-00320, SJA_C1-07740, tfdE.
